L-cysteine biosynthesis in Pseudothauera lacus

Class: Amino-acid biosynthesis. Proteins placed by automatic annotation (unreviewed entries).

Sub-pathway: L-cysteine from L-serine
Step 2 of 2: cysteine synthase (EC 2.5.1.47). Genes: C8261_04610 (A0A2T4IHR8)
  O-acetyl-L-serine + hydrogen sulfide = L-cysteine + acetate [RHEA:14829]
